MapMan bin: Phytohormone action > jasmonic acid > perception and signal transduction > receptor complex
Species: Carpinus fangiana
Database: MapMan bin assignment (PLAZA 5.0)
Identifier: 11.7.2.1
Parent bin: Phytohormone action > jasmonic acid > perception and signal transduction
Child terms with annotated genes: Phytohormone action > jasmonic acid > perception and signal transduction > receptor complex > component COI (1); Phytohormone action > jasmonic acid > perception and signal transduction > receptor complex > component JAZ (2)

Phytohormone action > jasmonic acid > perception and signal transduction > receptor complex > component COI (1):
Cfa001368

Phytohormone action > jasmonic acid > perception and signal transduction > receptor complex > component JAZ (2):
Cfa002963, Cfa003512
